D-alanine biosynthesis in Zestomonas carbonaria

Class: Amino-acid biosynthesis. Proteins placed by automatic annotation (unreviewed entries).

Sub-pathway: D-alanine from L-alanine
Step 1 of 1: alanine racemase (EC 5.1.1.1). Genes: alr (PSEWESI4_00828, A0A7U7EKA2), dadX (PSEWESI4_00571, A0A7U7I832)
  L-alanine = D-alanine [RHEA:20249]
